Organism: Salmonella enterica subsp. enterica serovar Typhimurium str. SL1344. Proteins placed by automatic annotation (unreviewed entries).

Member: glucose-1-phosphate adenylyltransferase (EC 2.7.7.27). Genes: glgC (SL1344_3503, A0A0H3NH18)
  alpha-D-glucose 1-phosphate + ATP + H(+) = ADP-alpha-D-glucose + diphosphate [RHEA:12120]
Member: starch synthase (EC 2.4.1.21). Genes: glgA (SL1344_3502, A0A0H3NMN6)
  [(1->4)-alpha-D-glucosyl](n) + ADP-alpha-D-glucose = [(1->4)-alpha-D-glucosyl](n+1) + ADP + H(+) [RHEA:18189]
Other members. Genes: glgB (SL1344_3505, A0A0H3NIR2)

Pathway: glycogen biosynthesis (glycan biosynthesis) in Salmonella enterica subsp. enterica serovar Typhimurium str. SL1344.
